L-valine degradation in Sphingomonas leidyi

Class: Amino-acid degradation. Proteins placed by automatic annotation (unreviewed entries).

Member: 3-hydroxyisobutyrate dehydrogenase (EC 1.1.1.31). Genes: FHR20_000284 (A0A7X5UWB9)
  3-hydroxy-2-methylpropanoate + NAD(+) = 2-methyl-3-oxopropanoate + NADH + H(+) [RHEA:17681]
